Pyridoxal 5'-phosphate biosynthesis in Paenalicyclobacillus ferrooxydans

Class: Cofactor biosynthesis. Proteins placed by automatic annotation (unreviewed entries).

Member: pyridoxal 5'-phosphate synthase (glutamine hydrolyzing) (EC 4.3.3.6). Genes: pdxS (AN477_05810, A0A0N8PPJ8)
  aldehydo-D-ribose 5-phosphate + D-glyceraldehyde 3-phosphate + L-glutamine = pyridoxal 5'-phosphate + L-glutamate + phosphate + 3 H2O + H(+) [RHEA:31507]
Member: pyridoxal 5'-phosphate synthase (glutamine hydrolyzing) (EC 4.3.3.6); glutaminase (EC 3.5.1.2). Genes: pdxT (AN477_05815, A0A0P9CNT2)
  aldehydo-D-ribose 5-phosphate + D-glyceraldehyde 3-phosphate + L-glutamine = pyridoxal 5'-phosphate + L-glutamate + phosphate + 3 H2O + H(+) [RHEA:31507]
  L-glutamine + H2O = L-glutamate + NH4(+) [RHEA:15889]
